Acetoin degradation in Streptomyces mesophilus

Class: Ketone degradation. Proteins placed by automatic annotation (unreviewed entries).

Other members. Genes: G6045_38005 (A0A6G4XW50)
